Organism: Rhododendron simsii. Proteins placed by automatic annotation (unreviewed entries).

Other members. Genes: RHSIM_Rhsim13G0028300 (A0A834L7J3)

Pathway: chlorophyll degradation (porphyrin-containing compound metabolism) in Rhododendron simsii.
